A KEGG organism pathway
Organism: Pseudorhodobacter turbinis (Prokaryotes > Bacteria > Alphaproteobacteria > Pseudorhodobacter)
Genes are placed on KEGG's reference pathway by orthology. The organism may not use every step.

[Reactions]
* D-Glucose 1-phosphate => dTDP-glucose. dTTP + D-Glucose 1-phosphate <=> Diphosphate + dTDP-glucose (R02328, EC 2.7.7.24). Catalysed by glucose-1-phosphate thymidylyltransferase: rfbA (EOK75_17880).
* dTDP-glucose => dTDP-4-oxo-6-deoxy-D-glucose. dTDP-glucose <=> dTDP-4-oxo-6-deoxy-D-glucose + H2O (R06513, EC 4.2.1.46). Catalysed by dTDP-glucose 4,6-dehydratase: rfbB (EOK75_09205).

The pathway described above: Acarbose and validamycin biosynthesis - Pseudorhodobacter turbinis
KEGG pathway pseb00525
Class: Metabolism > Biosynthesis of other secondary metabolites
